A KEGG organism pathway
Organism: Pseudoalteromonas piscicida (Prokaryotes > Bacteria > other Gammaproteobacteria > Pseudoalteromonas)
Genes are placed on KEGG's reference pathway by orthology. The organism may not use every step.

## Reactions
  D-Glucose 1-phosphate => ADP-glucose. ATP + D-Glucose 1-phosphate <=> Diphosphate + ADP-glucose (R00948, EC 2.7.7.27). Catalysed by glucose-1-phosphate adenylyltransferase: glgC (B1L02_20140).
  Starch => Maltodextrin. Starch + n H2O <=> (n+1) Maltodextrin (R11261, EC 3.2.1.68). Catalysed by isoamylase: glgX (B1L02_20130).
  D-Glucose 1-phosphate => UDP-glucose. UTP + D-Glucose 1-phosphate <=> Diphosphate + UDP-glucose (R00289, EC 2.7.7.9). Catalysed by UTP--glucose-1-phosphate uridylyltransferase: galU (B1L02_14375).
  Starch => D-Glucose 1-phosphate. Starch + Orthophosphate <=> Amylose + D-Glucose 1-phosphate (R02111, EC 2.4.1.1). Catalysed by glycogen phosphorylase: B1L02_20135; 4-alpha-glucanotransferase: malQ (B1L02_20120).
  D-Glucose => D-Glucose 6-phosphate. ATP + D-Glucose <=> ADP + D-Glucose 6-phosphate (R00299, EC 2.7.1.2). Catalysed by glucokinase: glk (B1L02_09665); glucokinase: B1L02_18115.
  alpha,alpha-Trehalose => D-Glucose. alpha,alpha-Trehalose + H2O <=> 2 D-Glucose (R00010, EC 3.2.1.28). Catalysed by alpha,alpha-trehalase: B1L02_06400.
  D-Glucose 6-phosphate <=> D-Fructose 6-phosphate (R00771, EC 5.3.1.9). Catalysed by glucose-6-phosphate isomerase: B1L02_10090.
  alpha,alpha-Trehalose => alpha,alpha'-Trehalose 6-phosphate. alpha,alpha-Trehalose + Protein N(pi)-phospho-L-histidine <=> alpha,alpha'-Trehalose 6-phosphate + Protein histidine (R02780, EC 2.7.1.201). Catalysed by sugar PTS system EIIA component: B1L02_06510.
  Cellobiose => D-Glucose. Cellobiose + H2O <=> 2 D-Glucose (R00306, EC 3.2.1.21). Catalysed by beta-glucosidase: B1L02_18750; beta-glucosidase: B1L02_18760.
  Cellodextrin => Cellobiose + D-Glucose. Cellodextrin + (n-2) H2O <=> (n-2) D-Glucose + Cellobiose (R02887, EC 3.2.1.21). Catalysed by beta-glucosidase: B1L02_18750; beta-glucosidase: B1L02_18760.
  Starch => D-Glucose. Starch + H2O <=> D-Glucose + Starch (R01790, EC 3.2.1.3). Catalysed by glucoamylase: B1L02_09680.
  Starch <=> Dextrin + Maltose (R02112, EC 3.2.1.1). Catalysed by alpha-amylase: B1L02_23035.
  Maltose => D-Glucose. Maltose + H2O <=> 2 D-Glucose (R00028, EC 3.2.1.20). Catalysed by alpha-glucosidase: B1L02_00590, B1L02_09705.
  Maltose => Maltose 6'-phosphate. Protein N(pi)-phospho-L-histidine + Maltose <=> Protein histidine + Maltose 6'-phosphate (R04111, EC 2.7.1.208). Catalysed by sugar PTS system EIIA component: B1L02_06510.
  Maltose => D-Glucose + Amylose. Amylose + n D-Glucose <=> n Maltose (R05196, EC 2.4.1.25). Catalysed by 4-alpha-glucanotransferase: malQ.
  Dextrin => D-Glucose. Dextrin + H2O <=> D-Glucose + Dextrin (R01791, EC 3.2.1.3). Catalysed by glucoamylase: B1L02_09680.
  Maltodextrin => Maltose. Maltodextrin + H2O <=> Maltose (R11262, EC 3.2.1.1). Catalysed by alpha-amylase: B1L02_23035.
  Sucrose => D-Glucose + D-Fructose. Sucrose + H2O <=> D-Fructose + D-Glucose (R00801, EC 3.2.1.20). Catalysed by alpha-glucosidase: B1L02_00590, B1L02_09705.
  D-Fructose => D-Fructose 6-phosphate. ATP + D-Fructose <=> ADP + D-Fructose 6-phosphate (R00760, EC 2.7.1.4). Catalysed by fructokinase: B1L02_19600, B1L02_20670.
  Sucrose <=> D-Fructose + D-Glucose 1-phosphate. Sucrose + Orthophosphate <=> D-Fructose + D-Glucose 1-phosphate (R00803, EC 2.4.1.7). Catalysed by sucrose phosphorylase: B1L02_19615.
  beta-D-Glucoside => D-Glucose. beta-D-Glucoside + H2O <=> D-Glucose + ROH (R03527, EC 3.2.1.21). Catalysed by beta-glucosidase: B1L02_18750; beta-glucosidase: B1L02_18760.

Name of this pathway: Starch and sucrose metabolism - Pseudoalteromonas piscicida
KEGG pathway ppis00500
Class: Metabolism > Carbohydrate metabolism
